One subsystem of Gut microbiome atlas model msp_2009, a genome-scale metabolic model of unclassified Ruminococcaceae (metagenomic species pangenome msp_2009): 9 reactions.
The model file names no subsystems; reactions are grouped by the subsystem or pathway that their identifiers have in BiGG, VMH, KEGG or MetaCyc, so a group may be only a fragment of its pathway.

1. ATP:4-amino-5-hydroxymethyl-2-methylpyrimidine 5-phosphotransferase, EC 2.7.1.49
   ATP + Toxopyrimidine → ADP + 4-Amino-5-phosphomethyl-2-methylpyrimidine  (cytosol)

2. ATP:4-amino-2-methyl-5-phosphomethylpyrimidine phosphotransferase, EC 2.7.4.7
   ATP + 4-Amino-5-phosphomethyl-2-methylpyrimidine ⇌ ADP + 4-Amino-2-methyl-5-diphosphomethylpyrimidine  (cytosol)

3. 2-Methyl-4-amino-5-hydroxymethylpyrimidine-diphosphate:4-methyl-5-, EC 2.5.1.3
   H+ + 4-Methyl-5--2-phosphoethyl-thiazole + 4-Amino-2-methyl-5-diphosphomethylpyrimidine ⇌ PPi + Thiamine phosphate  (cytosol)

4. thiamin phosphatase, extracellular, EC 3.1.3.-, 3.1.3.2
   H2O + Thiamine phosphate → Phosphate + H+ + Thiamin  (cytosol)

5. ATP:thiamin pyrophosphotransferase, EC 2.7.6.2
   ATP + Thiamin → AMP + TPP  (cytosol)

6. Thiamin diphosphate phosphohydrolase, EC 3.6.1.15
   H2O + TPP → Phosphate + H+ + Thiamine phosphate  (cytosol)

7. ATP:thiamin pyrophosphotransferase, EC 2.7.4.15, 2.7.6.2
   ATP + TPP ⇌ ADP + Thiamin triphosphate  (cytosol)

8. 1-Deoxy-D-xylulose-5-phosphate pyruvate-lyase (carboxylating), EC 2.2.1.7
   Pyruvate + H+ + Glyceraldehyde3-phosphate → CO2 + 1-deoxy-D-xylulose5-phosphate  (cytosol)

9. L-cysteine:[ThiI] sulfurtransferase, EC 2.8.1.7
   L-Cysteine + C15811 ⇌ L-Alanine + C15812  (cytosol)

Subsystem: Thiamine metabolism